Organism: Leptospira semungkisensis. Proteins placed by automatic annotation (unreviewed entries).

Sub-pathway: sn-glycerol 3-phosphate from glycerol
Step 1 of 1: glycerol kinase (EC 2.7.1.30). Genes: glpK (EHO59_15410, A0A4R9FLQ2)
  glycerol + ATP = sn-glycerol 3-phosphate + ADP + H(+) [RHEA:21644]

Pathway: glycerol degradation via glycerol kinase pathway (polyol metabolism) in Leptospira semungkisensis.
